One subsystem of EMBL GEMs Rhodonellum psychrophilum GCM71 DSM 17998, a genome-scale metabolic model of Rhodonellum psychrophilum GCM71 DSM 17998: 3 reactions and 3 genes.
The model file names no subsystems; reactions are grouped by the subsystem or pathway that their identifiers have in BiGG, VMH, KEGG or MetaCyc, so a group may be only a fragment of its pathway.

1. Choline dehydrogenase, EC 1.1.1.1
   Choline + NAD+ -> Betaine aldehyde + H+ + NADH  (cytosol)
   Genes: WP_019600350.1

2. D amino acid oxidase, EC 1.4.3.3
   D-Alanine + H2O + O2 -> Hydrogen peroxide + Ammonium + Pyruvate  (cytosol)
   Genes: WP_019599641.1

3. G glutamyltransferase, EC 2.3.2.2
   L-Alanine + Reduced glutathione -> Cys-Gly + 5 L Glutamyl L alanine  (cytosol)
   Genes: WP_019600265.1

Genes: WP_019600350.1, WP_019599641.1, WP_019600265.1

Subsystem: Other Amino Acid Metabolism